Organism: Dictyobacter aurantiacus. Proteins placed by automatic annotation (unreviewed entries).

Sub-pathway: L-leucine from 3-methyl-2-oxobutanoate
Step 1 of 4: 2-isopropylmalate synthase (EC 2.3.3.13). Genes: leuA (KDAU_00650, A0A401Z7E7)
  3-methyl-2-oxobutanoate + acetyl-CoA + H2O = (2S)-2-isopropylmalate + CoA + H(+) [RHEA:21524]
Step 2 of 4: 3-isopropylmalate dehydratase (EC 4.2.1.33). Genes: leuD (KDAU_31930, A0A401ZG49), leuC (KDAU_31920, A0A401ZGD0), leuC (KDAU_60560, A0A401ZPC9), leuD (KDAU_60550, A0A401ZPN9)
  (2R,3S)-3-isopropylmalate = (2S)-2-isopropylmalate [RHEA:32287]
Step 3 of 4: 3-isopropylmalate dehydrogenase (EC 1.1.1.85). Genes: leuB_1 (KDAU_09330, A0A401Z9Q6)
  (2R,3S)-3-isopropylmalate + NAD(+) = 4-methyl-2-oxopentanoate + CO2 + NADH [RHEA:32271]
Step 4 of 4: branched-chain-amino-acid transaminase (EC 2.6.1.42). Genes: ilvE (KDAU_18630, A0A401ZCC9)
  L-isoleucine + 2-oxoglutarate = (S)-3-methyl-2-oxopentanoate + L-glutamate [RHEA:24801]
  L-valine + 2-oxoglutarate = 3-methyl-2-oxobutanoate + L-glutamate [RHEA:24813]
  L-leucine + 2-oxoglutarate = 4-methyl-2-oxopentanoate + L-glutamate [RHEA:18321]

Pathway: L-leucine biosynthesis (amino-acid biosynthesis) in Dictyobacter aurantiacus.
